L-histidine degradation into L-glutamate in Longimycelium tulufanense

Class: Amino-acid degradation. Proteins placed by automatic annotation (unreviewed entries).

Sub-pathway: N-formimidoyl-L-glutamate from L-histidine
Step 1 of 3: histidine ammonia-lyase (EC 4.3.1.3). Genes: hutH (GCM10012275_00370, A0A8J3C920)
  L-histidine = trans-urocanate + NH4(+) [RHEA:21232]
Step 2 of 3: urocanate hydratase (EC 4.2.1.49). Genes: hutU (GCM10012275_00380, A0A8J3FSV9)
  4-imidazolone-5-propanoate = trans-urocanate + H2O [RHEA:13101]
Step 3 of 3: imidazolonepropionase (EC 3.5.2.7). Genes: hutI (GCM10012275_00410, A0A8J3FTB0)
  4-imidazolone-5-propanoate + H2O = N-formimidoyl-L-glutamate [RHEA:23660]
